RNA biosynthesis > organelle machinery > RNA polymerase activities > plastid-encoded RNA polymerase (PEP) complex > essential co-factor components > component PAP6/FLN1
Beta vulgaris subsp. vulgaris, MapMan bin assignment (MapMan store resource 534)

Identifier: 15.6.1.2.2.6
Parent bin: RNA biosynthesis > organelle machinery > RNA polymerase activities > plastid-encoded RNA polymerase (PEP) complex > essential co-factor components

Genes assigned to this bin (1):
- bv8_182100_hsoh
